Pathway: One carbon pool by folate - Rhodovulum sulfidophilum
KEGG pathway rsu00670
Organism: Rhodovulum sulfidophilum (Prokaryotes > Bacteria > Alphaproteobacteria > Rhodovulum)
Derived from the reference map by orthology, which does not show that the pathway is active here.
Class: Metabolism > Metabolism of cofactors and vitamins

## C1-unit interconversion, prokaryotes (module M00140, complete in this genome)
1. Tetrahydrofolate <=> 5,10-Methylenetetrahydrofolate. 5,10-Methylenetetrahydrofolate + Glycine + H2O <=> Tetrahydrofolate + L-Serine (R00945, EC 2.1.2.1). Catalysed by glycine hydroxymethyltransferase: glyA (NHU_01220).
2. 5,10-Methylenetetrahydrofolate <=> 5,10-Methenyltetrahydrofolate. 5,10-Methylenetetrahydrofolate + NADP+ <=> 5,10-Methenyltetrahydrofolate + NADPH (R01220, EC 1.5.1.5). Catalysed by methylenetetrahydrofolate dehydrogenase (NADP+) / methenyltetrahydrofolate cyclohydrolase: folD (NHU_03103).
3. 5,10-Methenyltetrahydrofolate <=> 10-Formyltetrahydrofolate. 5,10-Methenyltetrahydrofolate + H2O <=> 10-Formyltetrahydrofolate + H+ (R01655, EC 3.5.4.9). Catalysed by methylenetetrahydrofolate dehydrogenase (NADP+) / methenyltetrahydrofolate cyclohydrolase: folD.
4. 10-Formyltetrahydrofolate <=> Tetrahydrofolate. Tetrahydrofolate + Formate + ATP <=> ADP + Orthophosphate + 10-Formyltetrahydrofolate (R00943, EC 6.3.4.3). Catalysed by formate--tetrahydrofolate ligase: NHU_03105.

## Methionine degradation (module M00035, partly present)
1. L-Methionine => S-Adenosyl-L-methionine. Orthophosphate + Diphosphate + S-Adenosyl-L-methionine <=> ATP + L-Methionine + H2O (R00177, EC 2.5.1.6). Catalysed by S-adenosylmethionine synthetase: NHU_00541, NHU_01061.
2. S-Adenosyl-L-methionine => S-Adenosyl-L-homocysteine. S-Adenosyl-L-methionine + DNA cytosine <=> S-Adenosyl-L-homocysteine + 5-Methylcytosine in DNA (R04858, EC 2.1.1.37). Catalysed by DNA (cytosine-5)-methyltransferase 1: NHU_00075, NHU_00459, NHU_00623, NHU_01649, NHU_03746.
3. S-Adenosyl-L-homocysteine => L-Homocysteine. S-Adenosyl-L-homocysteine + H2O <=> Adenosine + L-Homocysteine (R00192, EC 3.13.2.1). Catalysed by adenosylhomocysteinase: ahcY (NHU_04073).
4. L-Serine + L-Homocysteine => L-Cystathionine. Reaction R01290. No gene is listed for this step.

## Further reactions
N,N-Dimethylglycine => Sarcosine. N,N-Dimethylglycine + Tetrahydrofolate + Electron-transferring flavoprotein <=> Sarcosine + 5,10-Methylenetetrahydrofolate + Reduced electron-transferring flavoprotein (R01565, EC 1.5.8.4). Catalysed by dimethylglycine dehydrogenase: NHU_00780.
5-Methyltetrahydrofolate <=> Tetrahydrofolate. 5-Methyltetrahydrofolate + L-Homocysteine <=> Tetrahydrofolate + L-Methionine (R00946, EC 2.1.1.13). Catalysed by 5-methyltetrahydrofolate--homocysteine methyltransferase: metH (NHU_02168), NHU_02493, NHU_02516.
Tetrahydrofolate <=> 5,10-Methylenetetrahydrofolate. [Protein]-S8-aminomethyldihydrolipoyllysine + Tetrahydrofolate <=> Dihydrolipoylprotein + 5,10-Methylenetetrahydrofolate + Ammonia (R04125, EC 2.1.2.10). Catalysed by glycine cleavage system T protein (aminomethyltransferase): NHU_01140.
5,10-Methylenetetrahydrofolate <=> Tetrahydrofolate. 5,10-Methylenetetrahydrofolate + dUMP + NADPH + H+ <=> Tetrahydrofolate + dTMP + NADP+ (R06613, EC 2.1.1.148). Catalysed by thymidylate synthase (FAD): NHU_01590.
5,10-Methylenetetrahydrofolate => 5-Methyltetrahydrofolate. 5-Methyltetrahydrofolate + NAD+ <=> 5,10-Methylenetetrahydrofolate + NADH + H+ (R07168, EC 1.5.1.54). Catalysed by methylenetetrahydrofolate reductase (NADH): NHU_01599, NHU_02492.
5,10-Methenyltetrahydrofolate => Folinic acid. Folinic acid <=> 5,10-Methenyltetrahydrofolate + H2O (R02300, EC 2.1.2.10). Catalysed by glycine cleavage system T protein (aminomethyltransferase): NHU_01140.
Folinic acid => 5,10-Methenyltetrahydrofolate. ATP + Folinic acid + H+ <=> ADP + Orthophosphate + 5,10-Methenyltetrahydrofolate (R02301, EC 6.3.3.2). Catalysed by 5-formyltetrahydrofolate cyclo-ligase: NHU_03174.
5,10-Methenyltetrahydrofolate => Tetrahydrofolate. 5'-Phosphoribosylglycinamide + 5,10-Methenyltetrahydrofolate + H2O <=> 5'-Phosphoribosyl-N-formylglycinamide + Tetrahydrofolate (R04326, EC 2.1.2.2). Catalysed by phosphoribosylglycinamide formyltransferase 1: purN (NHU_02142).
10-Formyltetrahydrofolate => Tetrahydrofolate. 10-Formyltetrahydrofolate + H2O <=> Formate + Tetrahydrofolate (R00944, EC 3.5.1.10). Catalysed by formyltetrahydrofolate deformylase: NHU_03087.
10-Formyltetrahydrofolate <=> Tetrahydrofolate. 10-Formyltetrahydrofolate + 5'-Phosphoribosylglycinamide <=> Tetrahydrofolate + 5'-Phosphoribosyl-N-formylglycinamide (R04325, EC 2.1.2.2). Catalysed by phosphoribosylglycinamide formyltransferase 1: purN.
10-Formyltetrahydrofolate <=> Tetrahydrofolate. 10-Formyltetrahydrofolate + 1-(5'-Phosphoribosyl)-5-amino-4-imidazolecarboxamide <=> Tetrahydrofolate + 1-(5'-Phosphoribosyl)-5-formamido-4-imidazolecarboxamide (R04560, EC 2.1.2.3). Catalysed by phosphoribosylaminoimidazolecarboxamide formyltransferase / IMP cyclohydrolase: NHU_03811.

## Other genes on the map
NHU_01142: glycine dehydrogenase [K00281; EC 1.4.4.2]
NHU_02181: dihydrolipoamide dehydrogenase [K00382; EC 1.8.1.4]
lpd2 (NHU_03240): dihydrolipoyl dehydrogenase [K00382; EC 1.8.1.4]
NHU_01141: glycine cleavage system H protein [K02437]

## Modules complete in this genome
C1-unit interconversion, prokaryotes (M00140)
Glycine cleavage system (M00621)
